Cell wall organisation > hemicellulose > xylan > biosynthesis > galacturonosyltransferase
Cardamine hirsuta, MapMan bin assignment (PLAZA 5.0)

Identifier: 21.2.2.1.1
Parent bin: Cell wall organisation > hemicellulose > xylan > biosynthesis

Genes assigned to this bin (10):
CARHR063180 CARHR002020 CARHR250310 CARHR292630 CARHR024550 CARHR172930 CARHR019890 CARHR160270 CARHR080770 CARHR013630
